Protein homeostasis > protein quality control > cytosolic  Hsp70 chaperone system > co-chaperone (Hsp40)
Populus trichocarpa, MapMan bin assignment (PLAZA 5.0)

Identifier: 19.1.5.2
Parent bin: Protein homeostasis > protein quality control > cytosolic  Hsp70 chaperone system

Genes assigned to this bin (21):
LOC7490890, LOC7464013, LOC18106805, LOC18107492, LOC7459968, LOC7474531, LOC7473250, LOC7491603, LOC18102353, LOC18106806, LOC7491125, LOC18105138, LOC18103065, LOC7474845, LOC18100675, LOC7469195, LOC7470006, LOC7459973, LOC7466432, LOC7483814, LOC7458453
